Riboflavin biosynthesis in Rhodococcus erythropolis PR4

Class: Cofactor biosynthesis. Proteins placed by automatic annotation (unreviewed entries).

Sub-pathway: 5-amino-6-(D-ribitylamino)uracil from GTP
Step 2 of 4: diaminohydroxyphosphoribosylaminopyrimidine deaminase (EC 3.5.4.26); 5-amino-6-(5-phosphoribosylamino)uracil reductase (EC 1.1.1.193). Genes: ribG (RER_30200, C0ZZE3)
  2,5-diamino-6-hydroxy-4-(5-phosphoribosylamino)-pyrimidine + H2O + H(+) = 5-amino-6-(5-phospho-D-ribosylamino)uracil + NH4(+) [RHEA:21868]
  5-amino-6-(5-phospho-D-ribitylamino)uracil + NADP(+) = 5-amino-6-(5-phospho-D-ribosylamino)uracil + NADPH + H(+) [RHEA:17845]

Sub-pathway: riboflavin from 2-hydroxy-3-oxobutyl phosphate and 5-amino-6-(D-ribitylamino)uracil
Step 1 of 2: 6,7-dimethyl-8-ribityllumazine synthase (EC 2.5.1.78). Genes: ribH (RER_30230, C0ZZE6), ribH2 (RER_40200, C1A293)
  (2S)-2-hydroxy-3-oxobutyl phosphate + 5-amino-6-(D-ribitylamino)uracil = 6,7-dimethyl-8-(1-D-ribityl)lumazine + phosphate + 2 H2O + H(+) [RHEA:26152]
